Protein biosynthesis > ribosome biogenesis > large ribosomal subunit (LSU) > LSU proteome > component eL40
Zea mays, MapMan bin assignment (MapMan store resource 537)

Identifier: 17.1.2.1.42
Parent bin: Protein biosynthesis > ribosome biogenesis > large ribosomal subunit (LSU) > LSU proteome

Genes assigned to this bin (1):
- LOC103647262 (ubiquitin-60S ribosomal protein L40-1)
